Gut microbiome atlas model msp_1296c: Terpenoid backbone biosynthesis
Organism: unclassified Ruminococcaceae (metagenomic species pangenome msp_1296c)
12 reactions.
The model file names no subsystems; reactions are grouped by the subsystem or pathway that their identifiers have in BiGG, VMH, KEGG or MetaCyc, so a group may be only a fragment of its pathway.

1. (R)-Mevalonate:NAD+ oxidoreductase (CoA-acetylating) (rxn01500), EC 1.1.1.88
   2 NAD + CoA + Mevalonic acid <=> 2 NADH + 2 H+ + HMG-CoA  (cytosol)

2. ATP:(R)-5-phosphomevalonate phosphotransferase (rxn02322), EC 2.7.4.2
   ATP + 5-phosphomevalonate <=> ADP + 5-diphosphomevalonate  (cytosol)

3. ATP:(R)-5-diphosphomevalonate carboxy-lyase (dehydrating) (rxn00829), EC 4.1.1.33
   ATP + 5-diphosphomevalonate => ADP + Phosphate + CO2 + Isopentenyldiphosphate  (cytosol)

4. Isopentenyl-diphosphate delta3-delta2-isomerase (rxn00830), EC 5.3.3.2
   Isopentenyldiphosphate <=> DMAPP  (cytosol)

5. Dimethylallyl-diphosphate:isopentenyl-diphosphate (rxn01213), EC 2.5.1.1, 2.5.1.10, 2.5.1.29
   Isopentenyldiphosphate + DMAPP => PPi + Geranyldiphosphate  (cytosol)

6. Geranyl-diphosphate:isopentenyl-diphosphate geranyltrans-transferase (rxn01466), EC 2.5.1.1, 2.5.1.10, 2.5.1.29
   Isopentenyldiphosphate + Geranyldiphosphate => PPi + Farnesyldiphosphate  (cytosol)

7. Hexaprenyl-pyrophosphate-synthase (rxn13477), EC 2.5.1.83
   3 Isopentenyldiphosphate + Farnesyldiphosphate => 3 PPi + all-trans-Hexaprenyl diphosphate  (cytosol)

8. di-trans,poly-cis-Decaprenyl-diphosphate:isopentenyl-diphosphate (rxn04308), EC 2.5.1.31
   7 Isopentenyldiphosphate + trans,trans,cis-Geranylgeranyl diphosphate => 7 PPi + Bactoprenyl diphosphate  (cytosol)

9. CTP: 2-C-Methyl-D-erythritol 4-phosphate cytidylyltransferase (rxn03907), EC 2.7.7.60
   CTP + 2-C-methyl-D-erythritol4-phosphate <=> PPi + 4--cytidine5-diphospho-2-C-methyl-D-erythritol  (cytosol)

10. 2-Phospho-4-(cytidine 5'-diphospho)-2-C-methyl-D-erythritol (rxn03910), EC 4.6.1.12
   CMP + 2-C-methyl-D-erythritol2-4-cyclodiphosphate => 2-phospho-4--cytidine5-diphospho-2-C-methyl-D-erythritol  (cytosol)

11. isopentenyl-diphosphate:NAD(P)+ oxidoreductase (rxn04113), EC 1.17.1.2
   NADPH + H+ + 1-Hydroxy-2-methyl-2-butenyl 4-diphosphate => H2O + NADP + Isopentenyldiphosphate  (cytosol)

12. 1-hydroxy-2-methyl-2-(E)-butenyl 4-diphosphate reductase (dmpp) (rxn08352), EC 1.17.1.2
   NADH + H+ + 1-Hydroxy-2-methyl-2-butenyl 4-diphosphate => H2O + NAD + DMAPP  (cytosol)